Protein translocation > nucleus
Physcomitrium patens, MapMan bin assignment (PLAZA 5.0)

Identifier: 23.5
Parent bin: Protein translocation
Child terms with annotated genes: Protein translocation > nucleus > nucleocytoplasmic transport (95)

Protein translocation > nucleus > nucleocytoplasmic transport (95):
LOC112273483, LOC112273604, LOC112273699, LOC112274121, LOC112274272, LOC112274343, LOC112274802, LOC112275910, LOC112276019, LOC112276126, LOC112276192, LOC112276728, LOC112276920, LOC112277181, LOC112277925, LOC112278008, LOC112278236, LOC112278345, LOC112278389, LOC112278834, LOC112278848, LOC112279166, LOC112280021, LOC112280360, LOC112280366,
LOC112281320, LOC112281496, LOC112281933, LOC112282122, LOC112282334, LOC112282444, LOC112282449, LOC112282492, LOC112282827, LOC112282950, LOC112283147, LOC112283172, LOC112283179, LOC112283446, LOC112283795, LOC112283933, LOC112284039, LOC112284184, LOC112284502, LOC112284751, LOC112284803, LOC112285037, LOC112285179, LOC112285301, LOC112285724,
LOC112285760, LOC112286279, LOC112286877, LOC112287230, LOC112287548, LOC112287975, LOC112288219, LOC112288457, LOC112288556, LOC112288695, LOC112288719, LOC112288754, LOC112288985, LOC112289117, LOC112289694, LOC112290134, LOC112290479, LOC112290942, LOC112291326, LOC112291593, LOC112292292, LOC112292453, LOC112292494, LOC112292977, LOC112293658,
LOC112295251, LOC112295459, LOC141046353, Pp3c10_15930, Pp3c10_15937, Pp3c14_8290, Pp3c14_8293, Pp3c16_19950, Pp3c16_19964, Pp3c1_21110, Pp3c1_21114, Pp3c1_32940, Pp3c1_32943, Pp3c1_40780, Pp3c21_7100, Pp3c21_7106, Pp3c26_7680, Pp3c27_6680, Pp3c3_36410, Pp3c3_6080
